Pathway: Nicotinate and nicotinamide metabolism - Winogradskyella sp. PG-2
KEGG pathway win00760
Organism: Winogradskyella sp. PG-2 (Prokaryotes > Bacteria > Bacteroidota > Winogradskyella)
Projected from a reference pathway through KEGG orthologs, so not all of it need apply to this organism.
Class: Metabolism > Metabolism of cofactors and vitamins

NAD biosynthesis, aspartate => quinolinate => NAD (module M00115, partly present)
(1) L-Aspartate => Iminoaspartate. Reaction R00481 or R07410 or R07407. No gene is listed for this step.
(2) Iminoaspartate => Quinolinate. Reaction R04292. No gene is listed for this step.
(3) Quinolinate => Nicotinate D-ribonucleotide. Nicotinate D-ribonucleotide + Diphosphate + CO2 <=> Quinolinate + 5-Phospho-alpha-D-ribose 1-diphosphate (R03348, EC 2.4.2.19). Catalysed by nicotinate-nucleotide pyrophosphorylase (carboxylating): WPG_2638.
(4) Nicotinate D-ribonucleotide <=> Deamino-NAD+. ATP + Nicotinate D-ribonucleotide <=> Diphosphate + Deamino-NAD+ (R03005, EC 2.7.7.18). Catalysed by nicotinate-nucleotide adenylyltransferase: WPG_1528.
(5) Deamino-NAD+ => NAD+. ATP + Deamino-NAD+ + Ammonia <=> AMP + Diphosphate + NAD+ (R00189, EC 6.3.1.5). Catalysed by NAD+ synthase: WPG_0698.

Further reactions
- Nicotinate D-ribonucleotide => Nicotinate D-ribonucleoside. Nicotinate D-ribonucleotide + H2O <=> Nicotinate D-ribonucleoside + Orthophosphate (R03346, EC 3.1.3.5). Catalysed by 5'-nucleotidase: WPG_3514; 5'/3'-nucleotidase: WPG_1923.
- Nicotinate D-ribonucleoside <=> Nicotinate. Nicotinate D-ribonucleoside + Orthophosphate <=> Nicotinate + alpha-D-Ribose 1-phosphate + H+ (R02295, EC 2.4.2.1). Catalysed by purine-nucleoside phosphorylase: WPG_1829.
- Nicotinamide D-ribonucleotide <=> NAD+. ATP + Nicotinamide D-ribonucleotide <=> Diphosphate + NAD+ (R00137, EC 2.7.7.18). Catalysed by nicotinate-nucleotide adenylyltransferase: WPG_1528.
- NAD+ => NADP+. ATP + NAD+ <=> ADP + NADP+ (R00104, EC 2.7.1.23). Catalysed by NAD+ kinase: WPG_0854.
- NAD+ => Nicotinamide. NAD+ + Histone N6-acetyl-L-lysine + H2O <=> Nicotinamide + Histone-L-lysine + O-Acetyl-ADP-ribose + H+ (R10633, EC 2.3.1.286). Catalysed by NAD-dependent protein deacetylase/lipoamidase: WPG_2622.
- NAD+ => Nicotinamide. NAD+ + Protein N6-acetyl-L-lysine + H2O <=> Nicotinamide + Protein lysine + O-Acetyl-ADP-ribose + H+ (R10634, EC 2.3.1.286). Catalysed by NAD-dependent protein deacetylase/lipoamidase: WPG_2622.
- Nicotinamide D-ribonucleotide => Nicotinamide-beta-riboside. Nicotinamide D-ribonucleotide + H2O <=> Nicotinamide-beta-riboside + Orthophosphate (R02323, EC 3.1.3.5). Catalysed by 5'-nucleotidase: WPG_3514; 5'/3'-nucleotidase: WPG_1923.
- Nicotinamide-beta-riboside <=> Nicotinamide. Nicotinamide-beta-riboside + Orthophosphate <=> Nicotinamide + alpha-D-Ribose 1-phosphate (R02294, EC 2.4.2.1). Catalysed by purine-nucleoside phosphorylase: WPG_1829.
